Pathway: Biosynthesis of various plant secondary metabolites - Halioglobus sp. Uisw_031
KEGG pathway haui00999
Organism: Halioglobus sp. Uisw_031 (Prokaryotes > Bacteria > other Gammaproteobacteria > Halioglobus)
The steps and any description are KEGG's general ones. This genome's genes are matched to them by orthology.
Only part of this genome's gene assignments is listed here.
Class: Metabolism > Biosynthesis of other secondary metabolites

[Reactions]
- L-Methionine => S-Adenosyl-L-methionine. Orthophosphate + Diphosphate + S-Adenosyl-L-methionine <=> ATP + L-Methionine + H2O (R00177, EC 2.5.1.6). Catalysed by S-adenosylmethionine synthetase: metK (ABXT62_16295).
